Organism: Homo sapiens
Modification: phosphorylation
Evidence: text mining, prediction, high-throughput screens or automatic expansion of pathway diagrams; not curated as such by hand; the effect may be indirect

Proteins and sites reported downstream:
TRPC6: Ser28 [REACH; PMID 31380505]

Upstream protein: RGS4
Protein name: Regulator of G protein signaling 4